Glycosphingolipid biosynthesis - globo and isoglobo series - Ictalurus furcatus (blue catfish)
KEGG pathway ifu00603
Organism: Ictalurus furcatus (blue catfish) (Eukaryotes > Animals > Fishes > Siluriformes)
The steps and any description are KEGG's general ones. This genome's genes are matched to them by orthology.
Class: Metabolism > Glycan biosynthesis and metabolism

Reactions
  iGb4-Cer => (Gal)2 (GalNAc)2 (Glc)1 (Cer)1. UDP-N-acetyl-D-galactosamine + iGb4-Cer <=> UDP + G02977 (R11322, EC 2.4.1.88). Catalysed by globoside alpha-N-acetylgalactosaminyltransferase: 128603269, 128603373, 128603461, 128603462, 128603601, 128603602, 128603788, 128603940, 128603941, 128603942, 128622788.
  Globoside => Globotriaosylceramide. H2O + Globoside <=> N-Acetyl-D-galactosamine + Globotriaosylceramide (R05963, EC 3.2.1.52). Catalysed by hexosaminidase: hexb (128603538), hexa (128617719).
  (Gal)4 (GalNAc)1 (Glc)1 (GlcNAc)1 (Cer)1 => (Gal)4 (GalNAc)1 (Glc)1 (GlcNAc)1 (LFuc)1 (Cer)1. GDP-L-fucose + G00103 <=> GDP + G00104 (R05904, EC 2.4.1.152). Catalysed by 4-galactosyl-N-acetylglucosaminide 3-alpha-L-fucosyltransferase: 128600794, fut9a (128612722), 128618306.
  Galactosylgloboside => Monosialylgalactosylgloboside. CMP-N-acetylneuraminate + Galactosylgloboside <=> CMP + Monosialylgalactosylgloboside (R05967, EC 2.4.3.2). Catalysed by beta-galactoside alpha-2,3-sialyltransferase (sialyltransferase 4A): 128618276; beta-galactoside alpha-2,3-sialyltransferase (sialyltransferase 4B): st3gal2 (128606687).
  Monosialylgalactosylgloboside => V3(NeuAc)2-Gb5Cer. Monosialylgalactosylgloboside + CMP-N-acetylneuraminate <=> V3(NeuAc)2-Gb5Cer + CMP (R13175, EC 2.4.3.8). Catalysed by alpha-N-acetylneuraminate alpha-2,8-sialyltransferase (sialyltransferase 8A): st8sia1 (128623476), 128623558.
  Globoside => Forssman antigen. UDP-N-acetyl-D-galactosamine + Globoside <=> UDP + Forssman antigen (R05965, EC 2.4.1.88). Catalysed by globoside alpha-N-acetylgalactosaminyltransferase: 128603269, 128603373, 128603461, 128603462, 128603601, 128603602, 128603788, 128603940, 128603941, 128603942, 128622788.
  Forssman antigen => Globoside. H2O + Forssman antigen <=> N-Acetyl-D-galactosamine + Globoside (R05966, EC 3.2.1.49). Catalysed by alpha-N-acetylgalactosaminidase: naga (128623414).
